Membrane Lipid Metabolism in Aliiroseovarius crassostreae CV919 312
Subsystem of EMBL GEMs Aliiroseovarius crassostreae CV919 312, a genome-scale metabolic model of Aliiroseovarius crassostreae CV919 312. It holds 59 reactions and 38 genes.
The model file names no subsystems; reactions are grouped by the subsystem or pathway that their identifiers have in BiGG, VMH, KEGG or MetaCyc, so a group may be only a fragment of its pathway.

reaction | equation | compartment | EC | gene rule | PMID
Acyl-CoA dehydrogenase (butanoyl-CoA) | Butanoyl-CoA + FAD <-> Crotonoyl-CoA + FADH2 | cytosol | 1.3.99.3 | WP_055187275.1 or WP_055187610.1 or WP_055188852.1 or WP_055192786.1 | -
3-hydroxyacyl-CoA dehydratase (3-hydroxybutanoyl-CoA) | (S)-3-Hydroxybutanoyl-CoA <-> Crotonoyl-CoA + H2O | cytosol | 4.2.1.55 | K3J57_RS15115 [WP_055187337_1] or WP_055189384.1 or WP_055191425.1 or WP_055191974.1 or WP_055192837.1 or WP_055192957.1 | -
Acyl-CoA dehydrogenase (hexanoyl-CoA) | FAD + Hexanoyl-CoA (n-C6:0CoA) <-> FADH2 + Trans-Hex-2-enoyl-CoA | cytosol | 1.3.99.3 | WP_055187275.1 or WP_055187610.1 or WP_055188852.1 or WP_055192786.1 | -
3-hydroxyacyl-CoA dehydratase (3-hydroxyhexanoyl-CoA) | (S)-3-Hydroxyhexanoyl-CoA <-> H2O + Trans-Hex-2-enoyl-CoA | cytosol | 4.2.1.74 | K3J57_RS15115 [WP_055187337_1] or WP_055189384.1 or WP_055191425.1 or WP_055191974.1 or WP_055192837.1 or WP_055192957.1 | -
Acyl-CoA dehydrogenase (octanoyl-CoA) | FAD + Octanoyl-CoA (n-C8:0CoA) <-> FADH2 + Trans-Oct-2-enoyl-CoA | cytosol | 1.3.99.3 | WP_055187275.1 or WP_055187610.1 or WP_055188852.1 | -
3-hydroxyacyl-CoA dehydratase (3-hydroxyoctanoyl-CoA) | (S)-3-Hydroxyoctanoyl-CoA <-> H2O + Trans-Oct-2-enoyl-CoA | cytosol | 4.2.1.74 | K3J57_RS15115 [WP_055187337_1] or WP_055189384.1 or WP_055191425.1 or WP_055191974.1 or WP_055192837.1 or WP_055192957.1 | -
Acyl-CoA dehydrogenase (dodecanoyl-CoA) | Dodecanoyl-CoA (n-C12:0CoA) + FAD -> Trans-Dodec-2-enoyl-CoA + FADH2 | cytosol | 1.3.99.3 | WP_055187275.1 or WP_055187610.1 or WP_055188852.1 | -
3-hydroxyacyl-CoA dehydratase (3-hydroxydodecanoyl-CoA) | (S)-3-Hydroxydodecanoyl-CoA <-> Trans-Dodec-2-enoyl-CoA + H2O | cytosol | 4.2.1.74 | K3J57_RS15115 [WP_055187337_1] or WP_055189384.1 or WP_055191425.1 or WP_055191974.1 or WP_055192837.1 or WP_055192957.1 | -
Acyl-CoA dehydrogenase (tetradecanoyl-CoA) | FAD + Tetradecanoyl-CoA (n-C14:0CoA) <-> FADH2 + Trans-Tetradec-2-enoyl-CoA | cytosol | 1.3.99.3 | WP_055187275.1 or WP_055187610.1 or WP_055188852.1 | -
3-cis-2-trans-enoyl-CoA isomerase | Tetradecenoyl-CoA (n-C14:1CoA) <-> Trans-Tetradec-2-enoyl-CoA | cytosol | 5.3.3.8 | WP_055189384.1 or WP_055191425.1 or WP_055191974.1 or WP_055192837.1 or WP_055192957.1 or WP_082392631.1 | -
3-hydroxyacyl-CoA dehydratase (3-hydroxytetradecanoyl-CoA) | (S)-3-Hydroxytetradecanoyl-CoA <-> H2O + Trans-Tetradec-2-enoyl-CoA | cytosol | 4.2.1.74 | K3J57_RS15115 [WP_055187337_1] or WP_055189384.1 or WP_055191425.1 or WP_055191974.1 or WP_055192837.1 or WP_055192957.1 | -
Acyl-CoA dehydrogenase (octadecanoyl-CoA) | FAD + Stearoyl-CoA (n-C18:0CoA) <-> FADH2 + Trans-Octadec-2-enoyl-CoA | cytosol | - | WP_055187275.1 or WP_055187610.1 or WP_055188852.1 | -
3-cis-2-trans-enoyl-CoA isomerase | Octadecenoyl-CoA (n-C18:1CoA) <-> Trans-Octadec-2-enoyl-CoA | cytosol | 5.3.3.8 | WP_055189384.1 or WP_055191425.1 or WP_055191974.1 or WP_055192837.1 or WP_055192957.1 or WP_082392631.1 | -
3-hydroxyacyl-CoA dehydratase (3-hydroxyoctadecanoyl-CoA) | (S)-3-Hydroxyoctadecanoyl-CoA <-> H2O + Trans-Octadec-2-enoyl-CoA | cytosol | 4.2.1.134 | WP_055189384.1 or WP_055191425.1 or WP_055191974.1 or WP_055192837.1 or WP_055192957.1 | -
3-cis-2-trans-enoyl-CoA isomerase | Hexadecenoyl-CoA (n-C16:1CoA) <-> Trans-Hexadec-2-enoyl-CoA | cytosol | 5.3.3.8 | WP_055189384.1 or WP_055191425.1 or WP_055191974.1 or WP_055192837.1 or WP_055192957.1 or WP_082392631.1 | -
Acyl-CoA dehydrogenase (hexadecanoyl-CoA) | FAD + Palmitoyl-CoA (n-C16:0CoA) <-> FADH2 + Trans-Hexadec-2-enoyl-CoA | cytosol | 1.3.99.3 | WP_055187275.1 or WP_055187610.1 or WP_055188852.1 | -
3-hydroxyacyl-CoA dehydratase (3-hydroxyhexadecanoyl-CoA) | (S)-3-Hydroxyhexadecanoyl-CoA <-> H2O + Trans-Hexadec-2-enoyl-CoA | cytosol | 4.2.1.74 | K3J57_RS15115 [WP_055187337_1] or WP_055189384.1 or WP_055191425.1 or WP_055191974.1 or WP_055192837.1 or WP_055192957.1 | -
Acetyl-CoA C-acetyltransferase | 2 Acetyl-CoA <-> Acetoacetyl-CoA + CoA | cytosol | 2.3.1.9 | WP_055187447.1 or WP_055188843.1 or WP_055190408.1 or WP_055191372.1 or WP_055192066.1 | -
3-hydroxyacyl-CoA dehydrogenase (acetoacetyl-CoA) | Acetoacetyl-CoA + H+ + NADH <-> (S)-3-Hydroxybutanoyl-CoA + NAD+ | cytosol | 1.1.1.35 | WP_055190108.1 or WP_055191425.1 or WP_055191618.1 | -
3-hydroxyacyl-CoA dehydrogenase (acetoacetyl-CoA) | (S)-3-Hydroxybutanoyl-CoA + NAD+ -> Acetoacetyl-CoA + H+ + NADH | cytosol | 1.1.1.35 | WP_055191425.1 or WP_055192407.1 or WP_082392631.1 | -
3-ketoacyl-CoA thiolase | Acetoacetyl-CoA + CoA -> 2 Acetyl-CoA | cytosol | 2.3.1.9 | WP_055192988.1 | -
Acetyl-CoA C-acyltransferase (butanoyl-CoA) (r) | Acetyl-CoA + Butanoyl-CoA <-> 3-Oxohexanoyl-CoA + CoA | cytosol | 2.3.1.9 | WP_055188843.1 | -
3-hydroxyacyl-CoA dehydrogenase (3-oxohexanoyl-CoA) | 3-Oxohexanoyl-CoA + H+ + NADH <-> (S)-3-Hydroxyhexanoyl-CoA + NAD+ | cytosol | 1.1.1.35 | WP_055190108.1 or WP_055191425.1 or WP_055191618.1 | -
3-hydroxyacyl-CoA dehydrogenase (3-oxohexanoyl-CoA) | (S)-3-Hydroxyhexanoyl-CoA + NAD+ -> 3-Oxohexanoyl-CoA + H+ + NADH | cytosol | 1.1.1.35 | WP_055191425.1 or WP_055192407.1 or WP_082392631.1 | -
Acetyl-CoA C-acyltransferase (hexanoyl-CoA) (r) | Acetyl-CoA + Hexanoyl-CoA (n-C6:0CoA) <-> 3-Oxooctanoyl-CoA + CoA | cytosol | 2.3.1.9 | WP_055188843.1 | -
3-hydroxyacyl-CoA dehydrogenase (3-oxooctanoyl-CoA) | 3-Oxooctanoyl-CoA + H+ + NADH <-> (S)-3-Hydroxyoctanoyl-CoA + NAD+ | cytosol | 1.1.1.35 | WP_055190108.1 or WP_055191425.1 or WP_055191618.1 | -
3-hydroxyacyl-CoA dehydrogenase (3-oxooctanoyl-CoA) | (S)-3-Hydroxyoctanoyl-CoA + NAD+ -> 3-Oxooctanoyl-CoA + H+ + NADH | cytosol | 1.1.1.35 | WP_055191425.1 or WP_055192407.1 or WP_082392631.1 | -
Acetyl-CoA C-acyltransferase (octanoyl-CoA) (r) | Acetyl-CoA + Octanoyl-CoA (n-C8:0CoA) <-> 3-Oxodecanoyl-CoA + CoA | cytosol | 2.3.1.9 | WP_055188843.1 | -
3-hydroxyacyl-CoA dehydrogenase (3-oxodecanoyl-CoA) | 3-Oxodecanoyl-CoA + H+ + NADH <-> (S)-3-Hydroxydecanoyl-CoA + NAD+ | cytosol | 1.1.1.35 | WP_055190108.1 or WP_055191425.1 or WP_055191618.1 | -
3-hydroxyacyl-CoA dehydratase (3-hydroxydecanoyl-CoA) | (S)-3-Hydroxydecanoyl-CoA <-> Trans-Dec-2-enoyl-CoA + H2O | cytosol | 4.2.1.74 | K3J57_RS15115 [WP_055187337_1] or WP_055189384.1 or WP_055191425.1 or WP_055191974.1 or WP_055192837.1 or WP_055192957.1 | -
Acyl-CoA dehydrogenase (decanoyl-CoA) | Decanoyl-CoA (n-C10:0CoA) + FAD <-> Trans-Dec-2-enoyl-CoA + FADH2 | cytosol | 1.3.99.3 | WP_055187275.1 or WP_055187610.1 or WP_055188852.1 | -
3-hydroxyacyl-CoA dehydrogenase (3-oxodecanoyl-CoA) | (S)-3-Hydroxydecanoyl-CoA + NAD+ -> 3-Oxodecanoyl-CoA + H+ + NADH | cytosol | 1.1.1.35 | WP_055191425.1 or WP_055192407.1 or WP_082392631.1 | -
Acetyl-CoA C-acyltransferase (dodecanoyl-CoA) (r) | Acetyl-CoA + Dodecanoyl-CoA (n-C12:0CoA) <-> 3-Oxotetradecanoyl-CoA + CoA | cytosol | 2.3.1.9 | WP_055188843.1 | -
3-hydroxyacyl-CoA dehydrogenase (3-oxotetradecanoyl-CoA) | 3-Oxotetradecanoyl-CoA + H+ + NADH <-> (S)-3-Hydroxytetradecanoyl-CoA + NAD+ | cytosol | 1.1.1.35 | WP_055190108.1 or WP_055191425.1 or WP_055191618.1 | -
3-hydroxyacyl-CoA dehydrogenase (3-oxotetradecanoyl-CoA) | (S)-3-Hydroxytetradecanoyl-CoA + NAD+ -> 3-Oxotetradecanoyl-CoA + H+ + NADH | cytosol | 1.1.1.35 | WP_055191425.1 or WP_055192407.1 or WP_082392631.1 | -
Acetyl-CoA C-acyltransferase (tetradecanoyl-CoA) (r) | Acetyl-CoA + Tetradecanoyl-CoA (n-C14:0CoA) <-> 3-Oxohexadecanoyl-CoA + CoA | cytosol | 2.3.1.9 | WP_055188843.1 | -
3-hydroxyacyl-CoA dehydrogenase (3-oxohexadecanoyl-CoA) | 3-Oxohexadecanoyl-CoA + H+ + NADH <-> (S)-3-Hydroxyhexadecanoyl-CoA + NAD+ | cytosol | 1.1.1.35 | WP_055190108.1 or WP_055191425.1 or WP_055191618.1 | -
3-hydroxyacyl-CoA dehydrogenase (3-oxohexadecanoyl-CoA) | (S)-3-Hydroxyhexadecanoyl-CoA + NAD+ -> 3-Oxohexadecanoyl-CoA + H+ + NADH | cytosol | 1.1.1.35 | WP_055191425.1 or WP_055192407.1 or WP_082392631.1 | -
Acetyl-CoA acyltransferase (hexadecanoyl-CoA), (r) | 3-Oxooctadecanoyl-CoA + CoA <-> Acetyl-CoA + Palmitoyl-CoA (n-C16:0CoA) | cytosol | - | WP_055188843.1 | -
Acetyl-CoA carboxylase | Acetyl-CoA + ATP + Bicarbonate -> ADP + H+ + Malonyl-CoA + Phosphate | cytosol | 6.4.1.2 | WP_055187375.1 and WP_055187497.1 and accB [WP_055189109_1] and WP_055189111.1 | -
Malonyl-CoA-ACP transacylase | Acyl carrier protein + Malonyl-CoA <-> CoA + Malonyl-[acyl-carrier protein] | cytosol | 2.3.1.86 | WP_055192643.1 or (K3J57_RS05105 [WP_055192641_1] and WP_055192643.1) | -
Fatty acid biosynthesis (n-C12:0) | Acetoacetyl-ACP + 14 H+ + 4 Malonyl-[acyl-carrier protein] + 10 NADPH -> 4 Acyl carrier protein + 4 CO2 + Dodecanoyl-ACP (n-C12:0ACP) + 5 H2O + 10 NADP+ | cytosol | - | (WP_055190231.1 and WP_055190562.1 and fabI [WP_055192550_1] and WP_055192642.1) or (WP_055190231.1 and WP_055192102.1 and fabI [WP_055192550_1] and WP_055192642.1) or (WP_055190562.1 and fabI [WP_055192550_1] and WP_055192640.1 and WP_055192642.1) or (WP_055192102.1 and fabI [WP_055192550_1] and WP_055192640.1 and WP_055192642.1) | -
Acetyl-CoA ACP transacylase | Acyl carrier protein + Acetyl-CoA <-> Acetyl-ACP + CoA | cytosol | 2.3.1.86 | K3J57_RS04685 [WP_055189177_1] or WP_055190231.1 or WP_055192640.1 or (K3J57_RS04685 [WP_055189177_1] and K3J57_RS05105 [WP_055192641_1]) | -
Beta-ketoacyl-ACP synthase | Acetyl-ACP + H+ + Malonyl-[acyl-carrier protein] -> Acyl carrier protein + Acetoacetyl-ACP + CO2 | cytosol | 2.3.1.86 | WP_055187301.1 or K3J57_RS04685 [WP_055189177_1] or WP_055190231.1 or WP_055192038.1 or WP_055192640.1 or (K3J57_RS04685 [WP_055189177_1] and WP_055192038.1) | -
Fatty acid biosynthesis (n-C14:0) | Acetoacetyl-ACP + 17 H+ + 5 Malonyl-[acyl-carrier protein] + 12 NADPH -> 5 Acyl carrier protein + 5 CO2 + 6 H2O + Myristoyl-ACP (n-C14:0ACP) + 12 NADP+ | cytosol | - | (WP_055190231.1 and WP_055190562.1 and fabI [WP_055192550_1] and WP_055192642.1) or (WP_055190231.1 and WP_055192102.1 and fabI [WP_055192550_1] and WP_055192642.1) or (WP_055190562.1 and fabI [WP_055192550_1] and WP_055192640.1 and WP_055192642.1) or (WP_055192102.1 and fabI [WP_055192550_1] and WP_055192640.1 and WP_055192642.1) | -
Fatty acid biosynthesis (n-C14:1) | Acetoacetyl-ACP + 16 H+ + 5 Malonyl-[acyl-carrier protein] + 11 NADPH -> 5 Acyl carrier protein + 5 CO2 + 6 H2O + 11 NADP+ + Cis-tetradec-7-enoyl-[acyl-carrier protein] (n-C14:1) | cytosol | - | WP_055190231.1 and WP_055190562.1 and WP_055192102.1 and fabI [WP_055192550_1] and WP_055192642.1 | -
Fatty acid biosynthesis (n-C16:0) | Acetoacetyl-ACP + 20 H+ + 6 Malonyl-[acyl-carrier protein] + 14 NADPH -> 6 Acyl carrier protein + 6 CO2 + 7 H2O + 14 NADP+ + Palmitoyl-ACP (n-C16:0ACP) | cytosol | - | (WP_055190231.1 and WP_055190562.1 and fabI [WP_055192550_1] and WP_055192642.1) or (WP_055190231.1 and WP_055192102.1 and fabI [WP_055192550_1] and WP_055192642.1) or (WP_055190562.1 and fabI [WP_055192550_1] and WP_055192640.1 and WP_055192642.1) or (WP_055192102.1 and fabI [WP_055192550_1] and WP_055192640.1 and WP_055192642.1) | -
Fatty acid biosynthesis (n-C16:1) | Acetoacetyl-ACP + 19 H+ + 6 Malonyl-[acyl-carrier protein] + 13 NADPH -> 6 Acyl carrier protein + 6 CO2 + 7 H2O + Cis-hexadec-9-enoyl-[acyl-carrier protein] (n-C16:1) + 13 NADP+ | cytosol | - | WP_055190231.1 and WP_055190562.1 and WP_055192102.1 and fabI [WP_055192550_1] and WP_055192642.1 | -
Fatty acid biosynthesis (n-C18:1) | Acetoacetyl-ACP + 22 H+ + 7 Malonyl-[acyl-carrier protein] + 15 NADPH -> 7 Acyl carrier protein + 7 CO2 + 8 H2O + 15 NADP+ + Cis-octadec-11-enoyl-[acyl-carrier protein] (n-C18:1) | cytosol | - | WP_055190231.1 and WP_055190562.1 and WP_055192102.1 and fabI [WP_055192550_1] and WP_055192640.1 and WP_055192642.1 | -
3-hydroxy-myristoyl-ACP synthesis | Dodecanoyl-ACP (n-C12:0ACP) + 2 H+ + Malonyl-[acyl-carrier protein] + NADPH -> (R)-3-Hydroxytetradecanoyl-[acyl-carrier protein] + Acyl carrier protein + CO2 + NADP+ | cytosol | - | (WP_055190231.1 and WP_055192642.1) or (WP_055192640.1 and WP_055192642.1) or (K3J57_RS04685 [WP_055189177_1] and phbB [WP_055190577_1] and WP_055192038.1) or (K3J57_RS04685 [WP_055189177_1] and WP_055190989.1 and WP_055192038.1) | -
Beta-ketoacyl-ACP synthase (2) | Acetyl-CoA + H+ + Malonyl-[acyl-carrier protein] -> Acetoacetyl-ACP + CO2 + CoA | cytosol | 2.3.1.180 | K3J57_RS04685 [WP_055189177_1] or WP_055192640.1 or (K3J57_RS04685 [WP_055189177_1] and WP_055192038.1) | -
Malonyl-ACP decarboxylase | H+ + Malonyl-[acyl-carrier protein] -> Acetyl-ACP + CO2 | cytosol | 4.1.1.87 | K3J57_RS04685 [WP_055189177_1] or WP_055190231.1 or WP_055192038.1 or WP_055192640.1 | -
Acetyl-CoA C-acyltransferase (decanoyl-CoA) (r) | 3-Oxododecanoyl-CoA + CoA -> Acetyl-CoA + Decanoyl-CoA (n-C10:0CoA) | cytosol | 2.3.1.9 | WP_055188843.1 | -
CDP-Diacylglycerol pyrophostatase (Ecoli) | H2O + 0.02 CDPdiacylglycerol (E coli) -> CMP + 2 H+ + 0.02 Phosphatidate (E.coli) | cytosol | - | - | -
CDP-Diacylglycerol synthetase (Ecoli) | CTP + H+ + 0.02 Phosphatidate (E.coli) <-> Diphosphate + 0.02 CDPdiacylglycerol (E coli) | cytosol | - | WP_055192095.1 | -
3-hydroxyacyl-CoA dehydrogenase (3-oxododecanoyl-CoA) | 3-Oxododecanoyl-CoA + H+ + NADH <-> (S)-3-Hydroxydodecanoyl-CoA + NAD+ | cytosol | 1.1.1.35 | WP_055190108.1 or WP_055191425.1 or WP_055191618.1 | -
3-hydroxyacyl-CoA dehydrogenase (3-oxododecanoyl-CoA) | (S)-3-Hydroxydodecanoyl-CoA + NAD+ -> 3-Oxododecanoyl-CoA + H+ + NADH | cytosol | 1.1.1.35 | WP_055191425.1 or WP_055192407.1 or WP_082392631.1 | -
3-hydroxyacyl-CoA dehydrogenase (3-oxooctadecanoyl-CoA), peroxisomal | 3-Oxooctadecanoyl-CoA + H+ + NADH <-> (S)-3-Hydroxyoctadecanoyl-CoA + NAD+ | cytosol | 1.1.1.35 | WP_055190108.1 or WP_055191425.1 or WP_055191618.1 | -
3-hydroxyacyl-CoA dehydrogenase (3-oxooctadecanoyl-CoA) | (S)-3-Hydroxyoctadecanoyl-CoA + NAD+ -> 3-Oxooctadecanoyl-CoA + H+ + NADH | cytosol | 1.1.1.35 | WP_055191425.1 or WP_082392631.1 | -

Genes: WP_055187447.1, WP_055188843.1, WP_055190408.1, WP_055191372.1, WP_055192066.1, WP_055187375.1, WP_055187497.1, accB, WP_055189111.1, WP_055187275.1, WP_055187610.1, WP_055188852.1, WP_055192786.1, K3J57_RS04685, WP_055190231.1, WP_055192640.1, K3J57_RS05105, WP_055190562.1, fabI, WP_055192642.1, WP_055192102.1, WP_055189384.1, WP_055191425.1, WP_055191974.1, WP_055192837.1, WP_055192957.1, WP_082392631.1, WP_055192095.1, K3J57_RS15115, WP_055190108.1, WP_055191618.1, WP_055192407.1, WP_055187301.1, WP_055192038.1, phbB, WP_055190989.1, WP_055192988.1, WP_055192643.1